Folate biosynthesis in Mucisphaera calidilacus Pan265

Genome GCF_007748075.1 (Planctomycetota); 7 of 9 orthologous groups present.

- FolE2, GTP cyclohydrolase II (COG1469; EC 3.5.4.16): Pan265_RS07845 (WP_236254271.1, 274 aa)
  GTP + H2O = 7,8-dihydroneopterin 3'-triphosphate + formate + H(+)
- NIF3, GTP cyclohydrolase II (COG0327; EC 3.5.4.16): Pan265_RS07630 (WP_236254264.1, 379 aa)
  GTP + H2O = 7,8-dihydroneopterin 3'-triphosphate + formate + H(+)
- PhoA, Alkaline phosphatase (COG1785; EC 3.1.3.1): Pan265_RS09495 (WP_145447268.1, 462 aa), Pan265_RS12080 (WP_236254404.1, 498 aa)
  a phosphate monoester + H2O = an alcohol + phosphate
- FolK, 7,8-dihydro-6-hydroxymethylpterin-pyrophosphokinase (COG0801; EC 2.7.6.3): Pan265_RS10080 (WP_145446332.1, 177 aa)
  6-hydroxymethyl-7,8-dihydropterin + ATP = (7,8-dihydropterin-6-yl)methyl diphosphate + AMP + H(+)
- FolP, Dihydropteroate synthase (COG0294; EC 2.5.1.15): Pan265_RS13645 (WP_145447000.1, 295 aa)
  (7,8-dihydropterin-6-yl)methyl diphosphate + 4-aminobenzoate = 7,8-dihydropteroate + diphosphate
- FolC, Folylpolyglutamate synthase/Dihydrofolate synthase (COG0285; EC 6.3.2.12;EC 6.3.2.17): Pan265_RS05155 (WP_236254717.1, 454 aa)
  7,8-dihydropteroate + L-glutamate + ATP = 7,8-dihydrofolate + ADP + phosphate + H(+); (6S)-5,6,7,8-tetrahydrofolyl-(gamma-L-Glu)(n) + L-glutamate + ATP = (6S)-5,6,7,8-tetrahydrofolyl-(gamma-L-Glu)(n+1) + ADP + phosphate + H(+)
- FolA, Dihydrofolate reductase (COG0262; EC 1.5.1.3): Pan265_RS04810 (WP_145445255.1, 165 aa)
  (6S)-5,6,7,8-tetrahydrofolate + NADP(+) = 7,8-dihydrofolate + NADPH + H(+)
Not found in this genome: FolE (COG0302), FolB (COG1539)
